A KEGG organism pathway
Organism: Leisingera sp. NJS204 (Prokaryotes > Bacteria > Alphaproteobacteria > Leisingera)
Derived from the reference map by orthology, which does not show that the pathway is active here.

Reaction sequence 1:
1. 3-Phospho-D-glycerate => 3-Phosphonooxypyruvate. 3-Phospho-D-glycerate + NAD+ <=> 3-Phosphonooxypyruvate + NADH + H+ (R01513, EC 1.1.1.95). Catalysed by D-3-phosphoglycerate dehydrogenase / 2-oxoglutarate reductase: ETW24_20620.
2. 3-Phosphonooxypyruvate => O-Phospho-L-serine. O-Phospho-L-serine + 2-Oxoglutarate <=> 3-Phosphonooxypyruvate + L-Glutamate (R04173, EC 2.6.1.52). Catalysed by phosphoserine aminotransferase: ETW24_20615.
3. O-Phospho-L-serine => L-Serine. O-Phospho-L-serine + H2O <=> L-Serine + Orthophosphate (R00582, EC 3.1.3.3). Catalysed by phosphoserine phosphatase: serB (ETW24_20610).

Reaction sequence 2 (genes listed for only part of it):
1. Glycine => L-Serine. 5,10-Methylenetetrahydrofolate + Glycine + H2O <=> Tetrahydrofolate + L-Serine (R00945, EC 2.1.2.1). Catalysed by glycine hydroxymethyltransferase: ETW24_08135, ETW24_17875.
2. L-Serine => Hydroxypyruvate. L-Serine + Glyoxylate <=> Hydroxypyruvate + Glycine (R00588, EC 2.6.1.45). Catalysed by alanine-glyoxylate transaminase / serine-glyoxylate transaminase / serine-pyruvate transaminase: ETW24_21895.
3. Hydroxypyruvate => D-Glycerate. Reaction R01388. No gene is listed for this step.
4. D-Glycerate => 2-Phospho-D-glycerate. D-Glycerate + ATP <=> 2-Phospho-D-glycerate + ADP (R08572, EC 2.7.1.165). Catalysed by glycerate 2-kinase: ETW24_17915.
5. 2-Phospho-D-glycerate <=> Phosphoenolpyruvate. 2-Phospho-D-glycerate <=> Phosphoenolpyruvate + H2O (R00658, EC 4.2.1.11). Catalysed by enolase 1/2/3: ETW24_11545.
6. Phosphoenolpyruvate => Oxaloacetate. Orthophosphate + Oxaloacetate <=> H2O + Phosphoenolpyruvate + CO2 (R00345, EC 4.1.1.31). Catalysed by phosphoenolpyruvate carboxylase: ETW24_17880.
7. Oxaloacetate => (S)-Malate. (S)-Malate + NAD+ <=> Oxaloacetate + NADH + H+ (R00342, EC 1.1.1.37). Catalysed by malate dehydrogenase: mdh (ETW24_04105).
8. (S)-Malate => L-Malyl-CoA. ATP + (S)-Malate + CoA <=> ADP + Orthophosphate + L-Malyl-CoA (R01256, EC 6.2.1.9). Catalysed by malate-CoA ligase subunit alpha: sucD (ETW24_17890); malate-CoA ligase subunit beta: ETW24_17895.
9. L-Malyl-CoA => Glyoxylate. L-Malyl-CoA <=> Acetyl-CoA + Glyoxylate (R00473, EC 4.1.3.24). Catalysed by malyl-CoA/(S)-citramalyl-CoA lyase: ETW24_03080, ETW24_17910.
10. Glyoxylate => Glycine. Reaction R00588 (ETW24_21895), as in step 2 of reaction sequence 2.

Further reactions:
  Acetyl phosphate <=> Acetyl-CoA. Acetyl-CoA + Orthophosphate <=> CoA + Acetyl phosphate (R00230, EC 2.3.1.8). Catalysed by phosphate acetyltransferase: pta (ETW24_16530).
  Acetate <=> Acetyl-CoA. ATP + Acetate + CoA <=> AMP + Diphosphate + Acetyl-CoA (R00235, EC 6.2.1.1). Catalysed by acetyl-CoA synthetase: acs (ETW24_08765), ETW24_12820.
  (2R)-3-Sulfolactate => 3-Sulfopyruvate. (2R)-3-Sulfolactate + NAD+ <=> 3-Sulfopyruvate + NADH + H+ (R07136, EC 1.1.1.37). Catalysed by malate dehydrogenase: mdh.
  3-Sulfopyruvate => Sulfoacetaldehyde. 3-Sulfopyruvate <=> Sulfoacetaldehyde + CO2 (R05774, EC 4.1.1.79). Catalysed by sulfopyruvate decarboxylase subunit alpha: comD (ETW24_02305); sulfopyruvate decarboxylase subunit beta: comE (ETW24_02300).
  Trimethylamine => 2-(Methylthio)ethanesulfonate. Trimethylamine + Coenzyme M <=> 2-(Methylthio)ethanesulfonate + Dimethylamine (R09124, EC 2.1.1.250). Catalysed by trimethylamine---corrinoid protein Co-methyltransferase: ETW24_09725, ETW24_13880, ETW24_01825, ETW24_09095, ETW24_15595, ETW24_20760, ETW24_22865, ETW24_21030, ETW24_21195.
  Glycerone phosphate <=> D-Fructose 1,6-bisphosphate. D-Fructose 1,6-bisphosphate <=> Glycerone phosphate + D-Glyceraldehyde 3-phosphate (R01068, EC 4.1.2.13). Catalysed by fructose-bisphosphate aldolase, class I: ETW24_06630.
  D-Fructose 1,6-bisphosphate => D-Fructose 6-phosphate. D-Fructose 1,6-bisphosphate + H2O <=> D-Fructose 6-phosphate + Orthophosphate (R00762, EC 3.1.3.11). Catalysed by fructose-1,6-bisphosphatase II / sedoheptulose-1,7-bisphosphatase: glpX (ETW24_13850).
  L-Serine => 5,10-Methylenetetrahydromethanopterin. L-Serine + 5,6,7,8-Tetrahydromethanopterin <=> 5,10-Methylenetetrahydromethanopterin + Glycine + H2O (R09099, EC 2.1.2.1). Catalysed by glycine hydroxymethyltransferase: ETW24_08135, ETW24_17875.
  2-Phospho-D-glycerate <=> 3-Phospho-D-glycerate (R01518, EC 5.4.2.11, 5.4.2.12). Catalysed by 2,3-bisphosphoglycerate-independent phosphoglycerate mutase: ETW24_18325; 2,3-bisphosphoglycerate-dependent phosphoglycerate mutase: ETW24_12225.
  Formate => CO2. Formate + NAD+ <=> H+ + CO2 + NADH (R00519, EC 1.17.1.9). Catalysed by formate dehydrogenase major subunit: ETW24_01365; formate dehydrogenase beta subunit: ETW24_01360.
  Methylamine => Formaldehyde. Methylamine + H2O + 2 Amicyanin <=> Formaldehyde + Ammonia + 2 Reduced amicyanin + 2 H+ (R00606, EC 1.4.9.1). Catalysed by quinohemoprotein amine dehydrogenase: peaA (ETW24_23980).
  S-(Hydroxymethyl)glutathione => S-Formylglutathione. S-(Hydroxymethyl)glutathione + NAD+ <=> S-Formylglutathione + NADH + H+ (R06983, EC 1.1.1.284). Catalysed by S-(hydroxymethyl)glutathione dehydrogenase / alcohol dehydrogenase: ETW24_15400.
  S-Formylglutathione => Formate. S-Formylglutathione + H2O <=> Formate + Glutathione (R00527, EC 3.1.2.12). Catalysed by S-formylglutathione hydrolase: fghA (ETW24_18220).
  Methylamine => N-Methyl-L-glutamate. Methylamine + L-Glutamate <=> Ammonia + N-Methyl-L-glutamate (R01586, EC 2.1.1.21). Catalysed by methylamine---glutamate N-methyltransferase subunit A: ETW24_17965; methylamine---glutamate N-methyltransferase subunit B: ETW24_17960; methylamine---glutamate N-methyltransferase subunit C: ETW24_17955.
  N-Methyl-L-glutamate => Formaldehyde. N-Methyl-L-glutamate + Acceptor + H2O <=> L-Glutamate + Formaldehyde + Reduced acceptor (R00609, EC 1.5.99.5). Catalysed by methylglutamate dehydrogenase subunit A: ETW24_18090, ETW24_04945, ETW24_13780; methylglutamate dehydrogenase subunit B: ETW24_18085, ETW24_04950, ETW24_13775; methylglutamate dehydrogenase subunit C: ETW24_18080, ETW24_13770; methylglutamate dehydrogenase subunit D: ETW24_18075, ETW24_04960, ETW24_13765.
  Dimethylamine => Methylamine. Dimethylamine + H2O + Electron-transferring flavoprotein <=> Methylamine + Formaldehyde + Reduced electron-transferring flavoprotein (R01588, EC 1.5.8.1). Catalysed by dimethylamine/trimethylamine dehydrogenase: ETW24_05525, ETW24_01555.
  Trimethylamine => Dimethylamine. Trimethylamine + H2O + Electron-transferring flavoprotein <=> Dimethylamine + Formaldehyde + Reduced electron-transferring flavoprotein (R02511, EC 1.5.8.2). Catalysed by dimethylamine/trimethylamine dehydrogenase: ETW24_05525, ETW24_01555.
  Trimethylamine => Trimethylamine N-oxide. Trimethylamine + NADPH + H+ + Oxygen <=> Trimethylamine N-oxide + NADP+ + H2O (R05623, EC 1.14.13.148). Catalysed by trimethylamine monooxygenase: ETW24_18045.

Name of this pathway: Methane metabolism - Leisingera sp. NJS204
KEGG pathway lej00680
Class: Metabolism > Energy metabolism

Modules complete in this genome:
  Serine biosynthesis, glycerate-3P => serine (M00020)
